Starch and sucrose metabolism - Pseudomonas taetrolens
KEGG pathway ptae00500
Organism: Pseudomonas taetrolens (Prokaryotes > Bacteria > other Gammaproteobacteria > Pseudomonas)
Derived from the reference map by orthology, which does not show that the pathway is active here.
Class: Metabolism > Carbohydrate metabolism

[Trehalose biosynthesis, D-glucose-1P => trehalose (module M00565, partly present)]
Step 1: D-Glucose 1-phosphate => ADP-glucose. Reaction R00948. No gene is listed for this step.
Step 2: ADP-glucose => Amylose. ADP-glucose + Amylose <=> ADP + Amylose (R02421, EC 2.4.1.21). Catalysed by starch synthase: glgA (NCTC10697_01783).
Step 3: Amylose <=> Starch (R02110, EC 2.4.1.18). Catalysed by 1,4-alpha-glucan branching enzyme: glgB (NCTC10697_01776).
Step 4: Starch => Maltodextrin. Starch + n H2O <=> (n+1) Maltodextrin (R11261, EC 3.2.1.68). Catalysed by isoamylase: glgX (NCTC10697_01778).
Step 5: Maltodextrin <=> 1-alpha-D-[(1->4)-alpha-D-Glucosyl](n-1)-alpha-D-glucopyranoside (R01824, EC 5.4.99.15). Catalysed by (1->4)-alpha-D-glucan 1-alpha-D-glucosylmutase: treY (NCTC10697_01780).
Step 6: 1-alpha-D-[(1->4)-alpha-D-Glucosyl](n-1)-alpha-D-glucopyranoside => alpha,alpha-Trehalose. 1-alpha-D-[(1->4)-alpha-D-Glucosyl](n-1)-alpha-D-glucopyranoside + H2O <=> alpha,alpha-Trehalose + Maltodextrin (R11256, EC 3.2.1.141). Catalysed by maltooligosyltrehalose trehalohydrolase: treZ (NCTC10697_01782).

[Glycogen degradation, glycogen => glucose-6P (module M00855, partly present)]
Step 1: Starch => D-Glucose 1-phosphate. Starch + Orthophosphate <=> Amylose + D-Glucose 1-phosphate (R02111, EC 2.4.1.1). Catalysed by glycogen phosphorylase: malP (NCTC10697_04253); 4-alpha-glucanotransferase: malQ (NCTC10697_01781).
Step 2: D-Glucose 1-phosphate <=> D-Glucose 6-phosphate (R08639, EC 5.4.2.2). Catalysed by phosphoglucomutase: pgm (NCTC10697_02382); phosphomannomutase / phosphoglucomutase: algC (NCTC10697_00096).

[Further reactions]
* D-Glucose 1-phosphate => UDP-glucose. UTP + D-Glucose 1-phosphate <=> Diphosphate + UDP-glucose (R00289, EC 2.7.7.9). Catalysed by UTP--glucose-1-phosphate uridylyltransferase: gtaB (NCTC10697_02366).
* D-Glucose => D-Glucose 6-phosphate. ATP + D-Glucose <=> ADP + D-Glucose 6-phosphate (R00299, EC 2.7.1.2). Catalysed by glucokinase: glk (NCTC10697_03371).
* D-Glucose 6-phosphate <=> D-Fructose 6-phosphate (R00771, EC 5.3.1.9). Catalysed by glucose-6-phosphate isomerase: pgi (NCTC10697_03787).
* alpha-Maltose 1-phosphate => Amylose. alpha-Maltose 1-phosphate + Amylose(n) <=> Orthophosphate + Amylose(n+2) (R09994, EC 2.4.99.16). Catalysed by starch synthase (maltosyl-transferring): glgE2 (NCTC10697_01774).
* Cellobiose => D-Glucose. Cellobiose + H2O <=> 2 D-Glucose (R00306, EC 3.2.1.21). Catalysed by beta-glucosidase: bglX (NCTC10697_03258).
* Cellodextrin => Cellobiose + D-Glucose. Cellodextrin + (n-2) H2O <=> (n-2) D-Glucose + Cellobiose (R02887, EC 3.2.1.21). Catalysed by beta-glucosidase: bglX.
* Starch <=> Dextrin + Maltose (R02112, EC 3.2.1.1). Catalysed by maltose alpha-D-glucosyltransferase / alpha-amylase: treS (NCTC10697_01775).
* Maltose <=> alpha,alpha-Trehalose (R01557, EC 5.4.99.16). Catalysed by maltose alpha-D-glucosyltransferase / alpha-amylase: treS.
* Maltose => D-Glucose + Amylose. Amylose + n D-Glucose <=> n Maltose (R05196, EC 2.4.1.25). Catalysed by 4-alpha-glucanotransferase: malQ.
* Maltodextrin => Maltose. Maltodextrin + H2O <=> Maltose (R11262, EC 3.2.1.1). Catalysed by maltose alpha-D-glucosyltransferase / alpha-amylase: treS.
* D-Fructose => D-Fructose 6-phosphate. ATP + D-Fructose <=> ADP + D-Fructose 6-phosphate (R00760, EC 2.7.1.4). Catalysed by fructokinase: iolC_2 (NCTC10697_02191).
* UDP-glucose => Cellulose. UDP-glucose + Cellulose <=> UDP + Cellulose (R02889, EC 2.4.1.12). Catalysed by cellulose synthase (UDP-forming): bcsA_1 (NCTC10697_02358).
* beta-D-Glucoside => D-Glucose. beta-D-Glucoside + H2O <=> D-Glucose + ROH (R03527, EC 3.2.1.21). Catalysed by beta-glucosidase: bglX.
